Lysine biosynthesis - Halarcobacter anaerophilus
KEGG pathway aana00300
Organism: Halarcobacter anaerophilus (Prokaryotes > Bacteria > Campylobacterota > Halarcobacter)
Derived from the reference map by orthology, which does not show that the pathway is active here.
Class: Metabolism > Amino acid metabolism

Lysine biosynthesis, succinyl-DAP pathway, aspartate => lysine (module M00016, complete in this genome)
(1) L-Aspartate => 4-Phospho-L-aspartate. ATP + L-Aspartate <=> ADP + 4-Phospho-L-aspartate (R00480, EC 2.7.2.4). Catalysed by aspartate kinase: lysC (AANAER_1560), AANAER_1800.
(2) 4-Phospho-L-aspartate => L-Aspartate 4-semialdehyde. L-Aspartate 4-semialdehyde + Orthophosphate + NADP+ <=> 4-Phospho-L-aspartate + NADPH + H+ (R02291, EC 1.2.1.11). Catalysed by aspartate-semialdehyde dehydrogenase: asd (AANAER_2026).
(3) L-Aspartate 4-semialdehyde => (2S,4S)-4-Hydroxy-2,3,4,5-tetrahydrodipicolinate. L-Aspartate 4-semialdehyde + Pyruvate <=> (2S,4S)-4-Hydroxy-2,3,4,5-tetrahydrodipicolinate + H2O (R10147, EC 4.3.3.7). Catalysed by 4-hydroxy-tetrahydrodipicolinate synthase: dapA (AANAER_1924).
(4) (2S,4S)-4-Hydroxy-2,3,4,5-tetrahydrodipicolinate => 2,3,4,5-Tetrahydrodipicolinate. 2,3,4,5-Tetrahydrodipicolinate + NAD+ + H2O <=> (2S,4S)-4-Hydroxy-2,3,4,5-tetrahydrodipicolinate + NADH + H+ (R04198, EC 1.17.1.8). Catalysed by 4-hydroxy-tetrahydrodipicolinate reductase: dapB (AANAER_0398). Alternatively: 2,3,4,5-Tetrahydrodipicolinate + NADP+ + H2O <=> (2S,4S)-4-Hydroxy-2,3,4,5-tetrahydrodipicolinate + NADPH + H+ (R04199, EC 1.17.1.8). Catalysed by 4-hydroxy-tetrahydrodipicolinate reductase: dapB.
(5) 2,3,4,5-Tetrahydrodipicolinate => N-Succinyl-2-L-amino-6-oxoheptanedioate. Succinyl-CoA + 2,3,4,5-Tetrahydrodipicolinate + H2O <=> CoA + N-Succinyl-2-L-amino-6-oxoheptanedioate (R04365, EC 2.3.1.117). Catalysed by 2,3,4,5-tetrahydropyridine-2,6-dicarboxylate N-succinyltransferase: dapD (AANAER_1141).
(6) N-Succinyl-2-L-amino-6-oxoheptanedioate <=> N-Succinyl-LL-2,6-diaminoheptanedioate. N-Succinyl-LL-2,6-diaminoheptanedioate + 2-Oxoglutarate <=> N-Succinyl-2-L-amino-6-oxoheptanedioate + L-Glutamate (R04475, EC 2.6.1.17). Catalysed by acetylornithine/N-succinyldiaminopimelate aminotransferase: argD (AANAER_2608).
(7) N-Succinyl-LL-2,6-diaminoheptanedioate => LL-2,6-Diaminoheptanedioate. N-Succinyl-LL-2,6-diaminoheptanedioate + H2O <=> Succinate + LL-2,6-Diaminoheptanedioate (R02734, EC 3.5.1.18). Catalysed by succinyl-diaminopimelate desuccinylase: dapE (AANAER_1293).
(8) LL-2,6-Diaminoheptanedioate <=> meso-2,6-Diaminoheptanedioate (R02735, EC 5.1.1.7). Catalysed by diaminopimelate epimerase: dapF (AANAER_0221).
(9) meso-2,6-Diaminoheptanedioate => L-Lysine. meso-2,6-Diaminoheptanedioate <=> L-Lysine + CO2 (R00451, EC 4.1.1.20). Catalysed by diaminopimelate decarboxylase: lysA (AANAER_0362).

Further reactions
- 2-Oxoadipate <=> L-2-Aminoadipate. L-2-Aminoadipate + 2-Oxoglutarate <=> 2-Oxoadipate + L-Glutamate (R01939, EC 2.6.1.39). Catalysed by 2-aminoadipate transaminase: AANAER_1960.
- meso-2,6-Diaminoheptanedioate => UDP-N-acetylmuramoyl-L-alanyl-gamma-D-glutamyl-meso-2,6-diaminopimelate. ATP + UDP-N-acetylmuramoyl-L-alanyl-D-glutamate + meso-2,6-Diaminoheptanedioate <=> ADP + Orthophosphate + UDP-N-acetylmuramoyl-L-alanyl-gamma-D-glutamyl-meso-2,6-diaminopimelate (R02788, EC 6.3.2.13). Catalysed by UDP-N-acetylmuramoyl-L-alanyl-D-glutamate--2,6-diaminopimelate ligase: murE (AANAER_0717).
- UDP-N-acetylmuramoyl-L-alanyl-gamma-D-glutamyl-meso-2,6-diaminopimelate => UDP-N-acetylmuramoyl-L-alanyl-D-glutamyl-6-carboxy-L-lysyl-D-alanyl-D-alanine. ATP + UDP-N-acetylmuramoyl-L-alanyl-gamma-D-glutamyl-meso-2,6-diaminopimelate + D-Alanyl-D-alanine <=> ADP + Orthophosphate + UDP-N-acetylmuramoyl-L-alanyl-D-glutamyl-6-carboxy-L-lysyl-D-alanyl-D-alanine (R04617, EC 6.3.2.10). Catalysed by UDP-N-acetylmuramoyl-tripeptide--D-alanyl-D-alanine ligase: murF (AANAER_0908).
- L-Homoserine <=> L-Aspartate 4-semialdehyde. L-Homoserine + NAD+ <=> L-Aspartate 4-semialdehyde + NADH + H+ (R01773, EC 1.1.1.3). Catalysed by homoserine dehydrogenase: hom (AANAER_0193).
- L-Homoserine <=> L-Aspartate 4-semialdehyde. L-Homoserine + NADP+ <=> L-Aspartate 4-semialdehyde + NADPH + H+ (R01775, EC 1.1.1.3). Catalysed by homoserine dehydrogenase: hom.

Modules complete in this genome
- Lysine biosynthesis, succinyl-DAP pathway, aspartate => lysine (M00016)
